# Ascorbate and aldarate metabolism - Neobacillus niacini
KEGG pathway nna00053
Organism: Neobacillus niacini (Prokaryotes > Bacteria > Bacilli > Neobacillus)
The steps and any description are KEGG's general ones. This genome's genes are matched to them by orthology.
Only part of this genome's gene assignments is listed here.
Class: Metabolism > Carbohydrate metabolism

Reactions
* L-Ribulose 5-phosphate <=> D-Xylulose 5-phosphate (R05850, EC 5.1.3.4). Catalysed by L-ribulose-5-phosphate 4-epimerase: araD (ACN6MT_00955).
